Isomerases: cis-trans-isomerases (EC 5.2) in the metabolic network rhea_EMENI of Emericella nidulans (strain FGSC A4 / ATCC 38163 / CBS 112.46 / NRRL 194 / M139) (Aspergillus nidulans)

- maleylacetoacetate isomerase: 4-maleylacetoacetate <=> 4-fumarylacetoacetate [generic compartment 1]. Genes: maiA. EC 5.2.1.2
